EMBL GEMs Neptunomonas japonica DSM 18939, a genome-scale metabolic model of Neptunomonas japonica DSM 18939: subsystems with one or two reactions
The model file names no subsystems; reactions are grouped by the subsystem or pathway that their identifiers have in BiGG, VMH, KEGG or MetaCyc, so a group may be only a fragment of its pathway.

1 2 Propanediol Catabolism
1. R Propane 1 2 diol dehydratase
   (R)-Propane-1,2-diol -> H2O + Propanal  (cytosol)
2. Methylmalonate-semialdehyde dehydrogenase (propanol), EC 1.2.1.87
   CoA + NAD+ + Propanal <-> H+ + NADH + Propanoyl-CoA  (cytosol)
   Genes: WP_028467851.1

Benzoate degradation
1. 3-oxoadipyl-CoA thiolase, EC 2.3.1.174
   CoA + 3-Oxoadipyl-CoA -> Acetyl-CoA + Succinyl-CoA  (cytosol)
   Genes: WP_028470595.1 or WP_028470830.1

Urea cycle and metabolism of amino groups
1. 4-Aminobutyraldehyde:NAD+ oxidoreductase, EC 1.2.1.3
   4-Aminobutanal + H2O + NADP+ -> 4-Aminobutanoate + 2 H+ + NADPH  (cytosol)
   Genes: WP_028470612.1

Aminosugars metabolism
1. Phosphoacetylglucosamine mutase, EC 5.4.2.3
   N-Acetyl-D-glucosamine 6-phosphate <-> N-Acetyl-D-glucosamine 1-phosphate  (cytosol)

Vitamins & Cofactor Biosynthesis
1. [acyl-carrier-protein] phosphodiesterase, EC 3.1.4.14
   Acyl carrier protein + H2O -> Apoprotein + H+ + Pantetheine 4'-phosphate  (cytosol)
   Genes: WP_084629053.1

Propanoate metabolism
1. Acetyl-CoA synthase (propionate), EC 6.2.1.17
   ATP + CoA + Propionate (n-C3:0) -> AMP + Propanoyl-CoA + Diphosphate  (cytosol)
   Genes: WP_028470848.1
2. (S)-Methylmalonate semialdehyde:NAD+ oxidoreductase (CoA-propanoylating), EC 1.2.1.27
   CoA + NAD+ + (S)-Methylmalonate semialdehyde -> CO2 + NADH + Propanoyl-CoA  (cytosol)
   Genes: WP_028468352.1 or WP_028471108.1 or WP_036551865.1

TCA cycle
1. Pyruvate dehydrogenase (dihydrolipoamide dehydrogenase) reversible, EC 1.8.1.4
   NAD+ + Dihydrolipoamide -> H+ + NADH + Lipoamide  (cytosol)
   Genes: WP_028469196.1
2. Oxoglutarate dehydrogenase (lipoamide), EC 1.2.4.2
   2-Oxoglutarate + H+ + Lipoamide <-> CO2 + S Succinyldihydrolipoamide  (cytosol)
   Genes: WP_028469194.1

Stickland Reaction
1. D-alanine transaminase, EC 2.6.1.21
   2-Oxoglutarate + D-Alanine <-> D-Glutamate + Pyruvate  (cytosol)
   Genes: WP_028467858.1

Glycerolipid metabolism
1. Alcohol dehydrogenase  glycerol  NADP, EC 1.1.1.72
   D-Glyceraldehyde + H+ + NADPH -> Glycerol + NADP+  (cytosol)
   Genes: WP_028470542.1
2. D-Glyceraldehyde dehydrogenase, EC 1.2.1.3
   D-Glyceraldehyde + H2O + NAD+ -> (R)-Glycerate + 2 H+ + NADH  (cytosol)
   Genes: WP_028469484.1 or WP_028470612.1

Redox Metabolism
1. Aldehyde dehydrogenase  formaldehyde  NAD, EC 1.2.1.46
   Formaldehyde + H2O + NAD+ -> Formate + 2 H+ + NADH  (cytosol)
   Genes: WP_028469484.1
2. Formyl coa hydrolase, EC 3.1.2.10
   Formyl-CoA + H2O -> CoA + Formate + H+  (cytosol)

Phenylalanine, tyrosine and tryptophan biosynthesis
1. Anthranilate synthase 2, EC 4.1.3.27
   Chorismate + Ammonium -> Anthranilate + H+ + H2O + Pyruvate  (cytosol)
   Genes: WP_028468058.1 and WP_028468059.1

beta-Alanine metabolism
1. B alanine pyruvate aminotransferase, EC 2.6.1.18
   Beta-Alanine + Pyruvate <-> L-Alanine + Malonate semialdehyde  (cytosol)

Respiratory chain
1. BC10 new
   2 H+ [cytosol] + 2 Ferricytochrome c-553 [cytosol] + Menaquinol 6 [cytosol] -> 4 H+ [extracellular space] + Menaquinone 6 [cytosol] + 2 Ferrocytochrome c-553 [cytosol]
2. LDH D1
   D-Lactate + Menaquinone 6 -> Pyruvate + Menaquinol 6  (cytosol)
   Genes: WP_028470835.1

Alternate Carbon and Nitrogen source, Amines and Polyamines Metabolism
1. Betaine-aldehyde dehydrogenase, EC 1.2.1.8
   Betaine aldehyde + H2O + NADP+ -> Glycine betaine + 2 H+ + NADPH  (cytosol)
   Genes: WP_028469250.1
2. CHOLINE-SULFATASE-RXN, EC 3.1.6.6
   H2O + Choline sulfate -> Choline + H+ + Sulfate  (cytosol)

ROS Detoxification
1. CCP, EC 1.11.1.5
   2 H+ + Hydrogen peroxide + 2 Ferrocytochrome c-553 -> 2 H2O + 2 Ferricytochrome c-553  (cytosol)
   Genes: WP_028469171.1

Cellulose Metabolism
1. Cellobiose phosphorylase, EC 2.4.1.20
   Phosphate + Cellobiose <-> D-Glucose 1-phosphate + D-Glucose  (cytosol)

Other Amino Acid Metabolism
1. Choline dehydrogenase, EC 1.1.1.1
   Choline + NAD+ -> Betaine aldehyde + H+ + NADH  (cytosol)
   Genes: WP_028468198.1 or WP_028470243.1 or WP_028470977.1 or WP_036551685.1
2. D amino acid oxidase, EC 1.4.3.3
   D-Alanine + H2O + O2 -> Hydrogen peroxide + Ammonium + Pyruvate  (cytosol)
   Genes: WP_028470405.1

Transport, ABC system
1. Choline sulfate ABC transporter
   ATP [cytosol] + H2O [cytosol] + Choline sulfate [periplasm] -> ADP [cytosol] + H+ [cytosol] + Phosphate [cytosol] + Choline sulfate [cytosol]

Pyrimidine metabolism
1. DCTP deaminase, EC 3.5.4.13
   CTP + H+ + H2O -> Ammonium + UTP  (cytosol)
   Genes: WP_028471338.1

Purine metabolism
1. Deoxyguanosine kinase, EC 2.7.1.113, 2.7.1.145, 2.7.1.74
   ATP + Deoxyguanosine -> ADP + DGMP + H+  (cytosol)

Phenylacetyl-CoA pathway
1. 1,2-Dihydroxy-1,2-dihydrophenylacetyl-CoA Hydratase/Isomerase/Ketothiolase complex
   CoA + 2 H2O + 1,2-Dihydroxy-1,2-dihydrophenylacetyl-CoA -> (3S)-3-Hydroxyadipyl-CoA + Acetyl-CoA + H+ + H2  (cytosol)
   Genes: (WP_028470828.1 and WP_028470830.1 and WP_036552158.1) or (WP_028470828.1 and WP_028470830.1 and WP_036552330.1)

Riboflavin metabolism
1. GTP cyclohydrolase II
   GTP + 3 H2O -> Formate + 2 H+ + Diphosphate + 2 5 Diamino 6 hydroxy 4 5 phosphoribosylamino pyrimidine  (cytosol)
   Genes: WP_028467922.1 or WP_028467930.1
2. Diaminohydroxyphosphoribosylaminopyrimidine deaminase
   H+ + H2O + 2 5 Diamino 6 hydroxy 4 5 phosphoribosylamino pyrimidine -> 5-Amino-6-(5'-phosphoribosylamino)uracil + Ammonium  (cytosol)
   Genes: WP_036550913.1

Fructose and mannose metabolism
1. D Fructose 1 phosphate D glyceraldehyde 3 phosphate lyase, EC 4.1.2.13
   D-Fructose 1-phosphate <-> Dihydroxyacetone phosphate + D-Glyceraldehyde  (cytosol)
2. D sorbitol dehydrogenase  D fructose producing, EC 1.1.1.15
   NAD+ + D-Sorbitol -> D-Fructose + H+ + NADH  (cytosol)
   Genes: WP_028468395.1 or WP_028471228.1

Methane metabolism
1. Formate dehydrogenase, EC 1.2.1.2
   Formate + NAD+ -> CO2 + NADH  (cytosol)
   Genes: WP_036551463.1 and WP_036552432.1

Phosphate and sulfur
1. FMN dependent monooxygenase  hexanesulfonate
   O2 + Flavin mononucleotide reduced + Hexanesulfonate -> FMN + H+ + H2O + Sulfite + Hexanal  (cytosol)
2. FMN dependent monooxygenase  taurine
   O2 + Taurine + Flavin mononucleotide reduced -> FMN + H+ + H2O + Sulfite + Aminoacetaldehyde  (cytosol)

Energy Metabolism
1. Quinon:iron(III) oxidoreductase
   2 Fe3+ [extracellular space] + Ubiquinol [cytosol] -> 2 Fe2+ [extracellular space] + 2 H+ [extracellular space] + Ubiquinone [cytosol]
2. Ferredoxin NADPH linked hydrogenase
   2 H2 + NADP+ + Ferredoxin (oxidized form 4:2) <-> 3 H+ + NADPH + Ferredoxin (reduced form 4:2)  (cytosol)

Iron uptake and metabolism
1. Flavodoxin reductase (NADPH)
   2 Flavodoxin semi oxidized + NADPH -> 2 Flavodoxin reduced + H+ + NADP+  (cytosol)
   Genes: WP_028469866.1 and WP_028470824.1

Photosynthesis
1. Ferredoxin---NADP+ reductase, EC 1.18.1.2
   H+ + NADP+ + 2 Reduced ferredoxin <-> NADPH + 2 Oxidized ferredoxin  (cytosol)

Central Metabolism
1. Glycerol-3-phosphate dehydrogenase (FAD), EC 1.1.99.5
   FAD + Glycerol 3-phosphate -> Dihydroxyacetone phosphate + FADH2  (cytosol)
   Genes: WP_028469201.1
2. 3-oxoacid CoA-transferase (Succinyl-CoA: acetoacetate), EC 2.8.3.5
   Acetoacetate + Succinyl-CoA -> Acetoacetyl-CoA + Succinate  (cytosol)
   Genes: WP_028470863.1 or WP_028470864.1 or (WP_028470863.1 and WP_028470864.1)

Galactose metabolism
1. Beta-glucuronidase (tryptophanyl)
   H2O + Tryptophanyl-beta-D-glucuronide -> D-Glucuronate + H+ + L-Tryptophan  (cytosol)
2. Glucuronosyltransferase (tryptophanyl)
   L-Tryptophan + UDP-D-glucuronate <-> UDP + Tryptophanyl-beta-D-glucuronide  (cytosol)

Calvin cycle/Pentose phosphate pathway
1. Glyoxalase I; Ni-dependent, EC 4.4.1.5
   (R)-S-Lactoylglutathione <-> Reduced glutathione + Methylglyoxal  (cytosol)
   Genes: WP_036552079.1

Glutathione metabolism
1. Glutathione peridoxase, EC 1.11.1.9
   2 Reduced glutathione + Hydrogen peroxide -> Oxidized glutathione + 2 H2O  (cytosol)
   Genes: WP_084629003.1

Butanoate metabolism
1. HCO3 equilibration reaction, EC 4.2.1.1
   CO2 + H2O <-> H+ + Bicarbonate  (cytosol)
   Genes: WP_028468632.1 or WP_036550807.1 (can also be spontaneous)

Terpenoid backbone biosynthesis
1. Hydroxymethylglutaryl-CoA lyase, EC 4.1.3.4
   Hydroxymethylglutaryl CoA -> Acetoacetate + Acetyl-CoA  (cytosol)
   Genes: WP_028470878.1

Putative Transporters
1. 3-(3-hydroxyphenyl)propionate transport via proton symport, reversible
   3-(3-hydroxy-phenyl)propionate [extracellular space] + H+ [extracellular space] <-> 3-(3-hydroxy-phenyl)propionate [cytosol] + H+ [cytosol]
2. 3-phenylpropionate transport via proton symport, reversible
   H+ [extracellular space] + Phenylpropanoate [extracellular space] <-> H+ [cytosol] + Phenylpropanoate [cytosol]
   Genes: WP_028468948.1

Channel-type facilitator
1. Potassium transport out via proton antiport
   Potassium [cytosol] + H+ [extracellular space] -> H+ [cytosol] + Potassium [extracellular space]
   Genes: WP_028468997.1 or WP_028468999.1 or WP_028469000.1 or WP_036551553.1 or WP_051221655.1

Nucleotide Metabolism
1. 5-Methylcytosine aminohydrolase, EC 3.5.4.1
   H+ + H2O + 5-Methylcytosine <-> Ammonium + Thymine  (cytosol)
   Genes: WP_084629089.1

Inositol Metabolism
1. Methylmalonate-semialdehyde dehydrogenase (malonic semialdehyde), EC 1.2.1.27
   CoA + Malonate semialdehyde + NAD+ -> Acetyl-CoA + CO2 + NADH  (cytosol)
   Genes: WP_028467851.1 or WP_036551865.1

Other
1. Ammomnium proton dissociation
   H+ + Ammonia <-> Ammonium  (cytosol)
   Genes: none (spontaneous)

Biomass and maintenance functions
1. Nucleoside-triphosphatase (ATP), EC 3.6.4.9
   ATP + H2O -> ADP + H+ + Phosphate  (cytosol)
   Genes: WP_028467991.1 or WP_028469878.1 or WP_036552272.1
2. ATP maintenance requirement, EC 3.6.1.15, 3.6.1.3, 3.6.1.5
   ATP + H2O -> ADP + H+ + Phosphate  (cytosol)
   Genes: none (spontaneous)

Nitrite metabolism
1. NTRARz
   Nitrate + Reduced thioredoxin -> H2O + Nitrite + Oxidized thioredoxin  (cytosol)
   Genes: WP_028471437.1

Gluconeogenesis
1. Pyruvate dehydrogenase (lipoamide), EC 1.2.4.1
   H+ + Pyruvate + Lipoamide -> CO2 + S-Acetyldihydrolipoamide  (cytosol)
   Genes: WP_051221942.1
2. Pyruvate dehydrogenase (dihydrolipoamide) reversible, EC 2.3.1.12
   CoA + S-Acetyldihydrolipoamide <-> Acetyl-CoA + Dihydrolipoamide  (cytosol)
   Genes: WP_028469753.1

Phenylalanine metabolism
1. Phenylacetyl-CoA oxygenase/reductase
   H2 + O2 + Phenylacetyl-CoA -> 1,2-Dihydroxy-1,2-dihydrophenylacetyl-CoA  (cytosol)
   Genes: (WP_028469977.1 and WP_028469978.1 and WP_028469979.1 and WP_028469980.1 and WP_028469981.1) or (WP_028469978.1 and WP_028469979.1 and WP_028469980.1 and WP_028469981.1 and WP_028470184.1)

Respiration
1. Polyphosphate kinase
   ATP + Diphosphate -> ADP + Inorganic triphosphate  (cytosol)
   Genes: WP_028468470.1 or WP_028469274.1
2. Polyphosphate kinase
   ATP + Phosphate -> ADP + Diphosphate  (cytosol)
   Genes: WP_028469274.1

Vitamin B6 metabolism
1. Pyridoxine oxidase, EC 1.4.3.5
   O2 + Pyridoxine -> Hydrogen peroxide + Pyridoxal  (cytosol)
   Genes: WP_028469836.1 or WP_028469888.1

Pyridoxine Metabolism
1. Pyridoxal oxidase, EC 1.4.3.5
   2 Hydrogen peroxide + Pyridoxamine -> 2 H2O + Ammonium + 0.5 O2 + Pyridoxal  (cytosol)
   Genes: WP_028469836.1

Alternate Carbon source
1. Raffinose hydrolase, EC 3.2.1.26
   H2O + Raffinose -> D-Fructose + Melibiose  (periplasm)

Pentose and glucuronate interconversions
1. Ribitol transport in via proton symporter
   H+ [extracellular space] + Ribitol [extracellular space] -> H+ [cytosol] + Ribitol [cytosol]
2. Ribitol dehydrogenase, EC 1.1.1.56
   NAD+ + Ribitol <-> H+ + NADH + D-Ribulose  (cytosol)

Secondary transporters
1. D sorbitol transport in via proton symport
   H+ [extracellular space] + D-Sorbitol [extracellular space] -> H+ [cytosol] + D-Sorbitol [cytosol]

Alanine, aspartate and glutamate metabolism
1. Serine-pyruvate aminotransferase, EC 2.6.1.51
   Pyruvate + L-Serine <-> L-Alanine + Hydroxypyruvate  (cytosol)
   Genes: WP_028468360.1

Oxidoreduction of electron transfer metabolites
1. Succinyl-coA reductase (NADPH), EC 1.2.1.76
   H+ + NADPH + Succinyl-CoA <-> CoA + NADP+ + Succinic semialdehyde  (cytosol)
   Genes: WP_028468843.1

SUCC transport
1. Succinate transport via ABC system
   ATP [cytosol] + H2O [cytosol] + Succinate [extracellular space] -> ADP [cytosol] + H+ [cytosol] + Phosphate [cytosol] + Succinate [cytosol]
   Genes: WP_028470143.1

Lipopolysaccharide biosynthesis
1. DTDP-4-dehydrorhamnose reductase, EC 1.1.1.133
   DTDP-L-rhamnose + NADP+ <-> DTDP-4-dehydro-6-deoxy-L-mannose + H+ + NADPH  (cytosol)
   Genes: WP_028470378.1

Cofactor and Prosthetic Group Metabolism
1. Hydrogen peroxide reductase (thioredoxin), EC 1.11.1.16
   Hydrogen peroxide + Reduced thioredoxin -> 2 H2O + Oxidized thioredoxin  (cytosol)
   Genes: (WP_028468826.1 and WP_028470434.1) or (WP_028468826.1 and WP_028470566.1)

ATP-driven transport
1. L-threonine transport via ABC system
   ATP [cytosol] + H2O [cytosol] + L-Threonine [extracellular space] -> ADP [cytosol] + H+ [cytosol] + Phosphate [cytosol] + L-Threonine [cytosol]
   Genes: WP_028469620.1 and WP_028469621.1 and WP_028469622.1 and WP_028469623.1 and WP_084629156.1

Thiamine metabolism
1. Thiaminase, EC 3.5.99.2
   H2O + Thiamin -> 4-Amino-5-hydroxymethyl-2-methylpyrimidine + 4-Methyl-5-(2-hydroxyethyl)-thiazole + H+  (cytosol)

Tryptophan metabolism
1. Tryptophan transaminase, EC 2.6.1.27
   2-Oxoglutarate + L-Tryptophan <-> L-Glutamate + Indolepyruvate  (cytosol)
   Genes: WP_028467850.1 or WP_028470476.1 or WP_028470776.1 or WP_028471090.1

UREA CYCLE
1. Urease, EC 3.5.1.5
   2 H+ + H2O + Urea -> CO2 + 2 Ammonium  (cytosol)